Organism: Pseudonocardia benzenivorans CB1190. Proteins placed by automatic annotation (unreviewed entries).

Sub-pathway: L-tryptophan from chorismate
Step 1 of 5: anthranilate synthase (EC 4.1.3.27). Genes: trpE (Psed_2862, F4CMW3)
  chorismate + L-glutamine = anthranilate + pyruvate + L-glutamate + H(+) [RHEA:21732]
Step 2 of 5: anthranilate phosphoribosyltransferase (EC 2.4.2.18). Genes: trpD (Psed_2759, F4CL30)
  N-(5-phospho-beta-D-ribosyl)anthranilate + diphosphate = 5-phospho-alpha-D-ribose 1-diphosphate + anthranilate [RHEA:11768]
Step 4 of 5: indole-3-glycerol-phosphate synthase (EC 4.1.1.48). Genes: trpC (Psed_2864, F4CMW5)
  1-(2-carboxyphenylamino)-1-deoxy-D-ribulose 5-phosphate + H(+) = (1S,2R)-1-C-(indol-3-yl)glycerol 3-phosphate + CO2 + H2O [RHEA:23476]
Step 5 of 5: tryptophan synthase (EC 4.2.1.20). Genes: trpB (Psed_2865, F4CMW6), trpA (Psed_2866, F4CMW7)
  (1S,2R)-1-C-(indol-3-yl)glycerol 3-phosphate + L-serine = D-glyceraldehyde 3-phosphate + L-tryptophan + H2O [RHEA:10532]

Pathway: L-tryptophan biosynthesis (amino-acid biosynthesis) in Pseudonocardia benzenivorans CB1190.
